Organism: Selenomonas ruminantium sub lactilytica TAM6421, genome GCF_000284095.1 (Negativicutes); 3 of 4 orthologous groups of one pathway present.

- ProB, Glutamate 5-kinase (COG0263; EC 2.7.2.11): SELR_RS11790 (WP_014425455.1, 376 aa)
- ProA, Gamma-glutamyl phosphate reductase (COG0014; EC 1.2.1.41): SELR_RS11785 (WP_014425454.1, 417 aa)
- ProC, Pyrroline-5-carboxylate reductase (COG0345; EC 1.5.1.2): SELR_RS01695 (WP_014423470.1, 260 aa)
Not found in this genome: OCDMu (COG2423)

Pathway or system: Proline biosynthesis.
